Dopaminergic synapse - Delphinapterus leucas (beluga whale)
KEGG pathway dle04728
Organism: Delphinapterus leucas (beluga whale) (Eukaryotes > Animals > Mammals > Artiodactyla)
Genes are placed on KEGG's reference pathway by orthology. The organism may not use every step.
Class: Organismal Systems > Nervous system

Interactions and regulation (reference wiring, genes placed by orthology):
Dopamine activates DRD2, DRD1 and DRD3/DRD4.
DRD2 indirectly inhibits TH.
DRD1 activates GNAQ and GNAS/GNAL/111186746 [GNAS].
DRD1 binds CALY.
GNAS/GNAL/111186746 [GNAS] activates ADCY5.
ADCY5 activates 3',5'-Cyclic AMP.
3',5'-Cyclic AMP activates PRKACA/PRKACB.
PRKACA/PRKACB activates CREB1 group (CREB1, ATF2, ATF4, CREB3L3, CREB3L4, CREB3L2, CREB3L1, CREB3, CREB5, ATF6B), PPP1R1B, CACNA1C/CACNA1D, GRIN2A/GRIN2B and GRIA1 group (GRIA1, GRIA2, GRIA3, GRIA4) by phosphorylation.
PRKACA/PRKACB indirectly activates MAPK14 group (MAPK14, MAPK13, MAPK12, MAPK11, MAPK10, MAPK9, MAPK8).
PRKACA/PRKACB inhibits SCN1A by phosphorylation.
MAPK14 group activates FOS.
PPP1R1B inhibits PPP1CB/PPP1CA/PPP1CC.
PPP1CB/PPP1CA/PPP1CC inhibits CACNA1C/CACNA1D, GRIN2A/GRIN2B and GRIA1 group by dephosphorylation.
GNAQ activates PLCB4 group (PLCB4, PLCB1, PLCB2, PLCB3).
PLCB4 group activates D-myo-Inositol 1,4,5-trisphosphate and Diacylglycerol.
D-myo-Inositol 1,4,5-trisphosphate activates ITPR1/ITPR2/ITPR3.
Diacylglycerol activates PRKCA/PRKCB/PRKCG.
PRKCA/PRKCB/PRKCG activates FOS.
DRD2 activates SLC6A3.
DRD2 activates GNAI1 group (GNAI1, GNAI2, GNAI3, GNAO1, GNB1, GNB2, GNB3, GNB4, GNB5, GNG2, GNG3, GNG4, GNG5, GNG7, GNG8, GNG10, GNG11, GNG14, GNG12, GNG13, GNGT1, GNGT2, 111176690 [GNB3]) and the complex of ARRB1/ARRB2 + PPP2CB group (PPP2CB, PPP2CA, PPP2R1B, PPP2R1A, PPP2R2D, PPP2R2C, PPP2R2B, PPP2R2A, PPP2R3B, PPP2R3C, PPP2R3A, PPP2R5E, PPP2R5C, PPP2R5D, PPP2R5B, PPP2R5A).
GNAI1 group activates KCNJ3 group (KCNJ3, KCNJ6, KCNJ9, KCNJ5) and PLCB4 group.
GNAI1 group inhibits CACNA1A/CACNA1B, SCN1A and ADCY5.
DRD3/DRD4 activates GNAI1 group.
Calcium cation activates CALM2 group (CALM2, CALM1, CALML4, CALM3, CALML6, 111170127 [CALM]), PRKCA/PRKCB/PRKCG and CREB1 group.
CALM2 group activates PPP3CC/PPP3CA/PPP3CB and CAMK2A group (CAMK2A, CAMK2G, CAMK2B, CAMK2D).
PPP3CC/PPP3CA/PPP3CB inhibits PPP1R1B and CACNA1C/CACNA1D by dephosphorylation.
PPP2CB group inhibits AKT1/AKT3/AKT2 by dephosphorylation.
AKT1/AKT3/AKT2 inhibits GSK3A/GSK3B by phosphorylation.
GSK3A/GSK3B indirectly inhibits GRIN2A/GRIN2B and the complex of KIF5C/KIF5A/KIF5B + GRIA1 group.
GSK3A/GSK3B indirectly activates the complex of CLOCK + BMAL1.

Genes:
MAOB (111165532): amine oxidase [flavin-containing] B isoform X1 [K00274; EC 1.4.3.4]
MAOA (111165559): amine oxidase [flavin-containing] A [K00274; EC 1.4.3.4]
TH (111184074): tyrosine 3-monooxygenase [K00501; EC 1.14.16.2]
COMT (111163053): catechol O-methyltransferase isoform X1 [K00545; EC 2.1.1.6]
LRRC51 (111170574): LOW QUALITY PROTEIN: transmembrane O-methyltransferase homolog [K00545; EC 2.1.1.6]
DDC (111184555): aromatic-L-amino-acid decarboxylase isoform X1 [K01593; EC 4.1.1.28, 4.1.1.105]
111170127: calmodulin-like [K02183]
CALM2 (111174794): calmodulin-2 [K02183]
CALM1 (111176162): calmodulin-1 [K02183]
CALML4 (111177758): calmodulin-like protein 4 isoform X1 [K02183]
CALM3 (111180711): calmodulin-3 [K02183]
CALML6 (111187200): calmodulin-like protein 6 [K02183]
CLOCK (111169624): LOW QUALITY PROTEIN: circadian locomoter output cycles protein kaput [K02223; EC 2.3.1.48]
BMAL1 (111165255): aryl hydrocarbon receptor nuclear translocator-like protein 1 isoform X1 [K02296]
PRKCA (111182917): protein kinase C alpha type isoform X1 [K02677; EC 2.7.11.13]
GSK3B (111168040): glycogen synthase kinase-3 beta isoform X1 [K03083; EC 2.7.11.26]
PPP2R1B (111168062): serine/threonine-protein phosphatase 2A 65 kDa regulatory subunit A beta isoform [K03456]
PPP2R1A (111181079): serine/threonine-protein phosphatase 2A 65 kDa regulatory subunit A alpha isoform isoform X1 [K03456]
DRD1 (111185456): D(1A) dopamine receptor [K04144]
DRD2 (111166890): D(2) dopamine receptor [K04145]
DRD3 (111175367): D(3) dopamine receptor isoform X1 [K04146]
DRD4 (111170290): D(4) dopamine receptor [K04147]
CACNA1A (111166727): voltage-dependent P/Q-type calcium channel subunit alpha-1A isoform X1 [K04344]
PRKACA (111166674): cAMP-dependent protein kinase catalytic subunit alpha [K04345; EC 2.7.11.11]
PRKACB (111178380): cAMP-dependent protein kinase catalytic subunit beta isoform X1 [K04345; EC 2.7.11.11]
GNG14 (111166783): LOW QUALITY PROTEIN: putative guanine nucleotide-binding protein G(I)/G(S)/G(O) subunit gamma-14 [K04347]
GNG12 (111178437): guanine nucleotide-binding protein G(I)/G(S)/G(O) subunit gamma-12 [K04347]
PPP3CC (111169035): serine/threonine-protein phosphatase 2B catalytic subunit gamma isoform isoform X1 [K04348; EC 3.1.3.16]
PPP3CA (111179107): serine/threonine-protein phosphatase 2B catalytic subunit alpha isoform isoform X1 [K04348; EC 3.1.3.16]
PPP3CB (111183521): serine/threonine-protein phosphatase 2B catalytic subunit beta isoform isoform X1 [K04348; EC 3.1.3.16]
PPP2R2D (111172180): serine/threonine-protein phosphatase 2A 55 kDa regulatory subunit B delta isoform isoform X1 [K04354]
PPP2R2C (111179116): protein phosphatase 2, regulatory subunit B, gamma isoform X1 [K04354]
PPP2R2B (111183056): serine/threonine-protein phosphatase 2A 55 kDa regulatory subunit B beta isoform isoform X1 [K04354]
PPP2R2A (111185417): serine/threonine-protein phosphatase 2A 55 kDa regulatory subunit B alpha isoform isoform X1 [K04354]
ATF4 (111186212): cyclic AMP-dependent transcription factor ATF-4 isoform X1 [K04374]
FOS (111176238): proto-oncogene c-Fos [K04379]
PPP2CB (111173481): serine/threonine-protein phosphatase 2A catalytic subunit beta isoform [K04382; EC 3.1.3.16]
PPP2CA (111182447): serine/threonine-protein phosphatase 2A catalytic subunit alpha isoform [K04382; EC 3.1.3.16]
ARRB1 (111184868): beta-arrestin-1 isoform X4 [K04439]
ARRB2 (111185955): beta-arrestin-2 isoform X2 [K04439]
MAPK10 (111168108): mitogen-activated protein kinase 10 isoform X1 [K04440; EC 2.7.11.24]
MAPK9 (111169265): mitogen-activated protein kinase 9 isoform X1 [K04440; EC 2.7.11.24]
MAPK8 (111169895): mitogen-activated protein kinase 8 isoform X1 [K04440; EC 2.7.11.24]
MAPK14 (111178736): mitogen-activated protein kinase 14 isoform X1 [K04441; EC 2.7.11.24]
MAPK13 (111178738): mitogen-activated protein kinase 13 isoform X2 [K04441; EC 2.7.11.24]
MAPK12 (111186361): mitogen-activated protein kinase 12 isoform X1 [K04441; EC 2.7.11.24]
MAPK11 (111186364): mitogen-activated protein kinase 11 isoform X1 [K04441; EC 2.7.11.24]
ATF2 (111172890): cyclic AMP-dependent transcription factor ATF-2 isoform X1 [K04450]
AKT1 (111176008): RAC-alpha serine/threonine-protein kinase isoform X1 [K04456; EC 2.7.11.1]
AKT3 (111177559): RAC-gamma serine/threonine-protein kinase [K04456; EC 2.7.11.1]
AKT2 (111180855): RAC-beta serine/threonine-protein kinase [K04456; EC 2.7.11.1]
CAMK2A (111183091): calcium/calmodulin-dependent protein kinase type II subunit alpha isoform X1 [K04515; EC 2.7.11.17]
CAMK2G (111183530): calcium/calmodulin-dependent protein kinase type II subunit gamma isoform X1 [K04515; EC 2.7.11.17]
CAMK2B (111184516): calcium/calmodulin-dependent protein kinase type II subunit beta isoform X1 [K04515; EC 2.7.11.17]
CAMK2D (111186068): calcium/calmodulin-dependent protein kinase type II subunit delta isoform X1 [K04515; EC 2.7.11.17]
GNAO1 (111165310): guanine nucleotide-binding protein G(o) subunit alpha isoform X1 [K04534]
GNB1 (111187055): guanine nucleotide-binding protein G(I)/G(S)/G(T) subunit beta-1 [K04536]
GNB2 (111181977): guanine nucleotide-binding protein G(I)/G(S)/G(T) subunit beta-2 [K04537]
GNB4 (111173828): guanine nucleotide-binding protein subunit beta-4 isoform X1 [K04538]
GNB5 (111177624): guanine nucleotide-binding protein subunit beta-5 isoform X1 [K04539]
GNG3 (111183856): guanine nucleotide-binding protein G(I)/G(S)/G(O) subunit gamma-3 [K04540]
GNG4 (111163963): guanine nucleotide-binding protein G(I)/G(S)/G(O) subunit gamma-4 [K04541]
GNG5 (111178375): guanine nucleotide-binding protein G(I)/G(S)/G(O) subunit gamma-5 [K04542]
GNG7 (111170918): guanine nucleotide-binding protein G(I)/G(S)/G(O) subunit gamma-7 [K04543]
GNG8 (111180709): guanine nucleotide-binding protein G(I)/G(S)/G(O) subunit gamma-8 [K04544]
GNG10 (111177332): guanine nucleotide-binding protein G(I)/G(S)/G(O) subunit gamma-10 [K04545]
GNG11 (111181049): guanine nucleotide-binding protein G(I)/G(S)/G(O) subunit gamma-11 [K04546]
GNG13 (111185128): guanine nucleotide-binding protein G(I)/G(S)/G(O) subunit gamma-13 [K04547]
GNGT1 (111183022): guanine nucleotide-binding protein G(T) subunit gamma-T1 [K04548]
GNGT2 (111166309): guanine nucleotide-binding protein G(I)/G(S)/G(O) subunit gamma-T2 [K04549]
GNAI1 (111164599): guanine nucleotide-binding protein G(i) subunit alpha-1 [K04630]
GNAI2 (111174368): guanine nucleotide-binding protein G(i) subunit alpha-2 [K04630]
GNAI3 (111180070): guanine nucleotide-binding protein G(i) subunit alpha [K04630]
GNAS (111186741): guanine nucleotide-binding protein G(s) subunit alpha isoforms XLas isoform X1 [K04632]
111186746: neuroendocrine secretory protein 55 [K04632]
GNAL (111162870): guanine nucleotide-binding protein G(olf) subunit alpha isoform X1 [K04633]
GNAQ (111174571): guanine nucleotide-binding protein G(q) subunit alpha [K04634]
SCN1A (111172819): voltage-gated sodium channel type I alpha [K04833]
CACNA1B (111176963): voltage-dependent N-type calcium channel subunit alpha-1B isoform X1 [K04849]
CACNA1C (111176594): voltage-dependent L-type calcium channel subunit alpha-1C [K04850]
CACNA1D (111174277): voltage-dependent L-type calcium channel subunit alpha-1D isoform X1 [K04851]
ITPR1 (111174169): inositol 1,4,5-trisphosphate receptor type 1 isoform X1 [K04958]
ITPR2 (111176861): inositol 1,4,5-trisphosphate receptor type 2 isoform X1 [K04959]
ITPR3 (111178692): inositol 1,4,5-trisphosphate receptor type 3 isoform X1 [K04960]
KCNJ3 (111172766): G protein-activated inward rectifier potassium channel 1 isoform X1 [K04997]
KCNJ5 (111165492): G protein-activated inward rectifier potassium channel 4 [K04999]
KCNJ6 (111163884): G protein-activated inward rectifier potassium channel 2 isoform X1 [K05000]
KCNJ9 (111167189): G protein-activated inward rectifier potassium channel 3 isoform X1 [K05002]
SLC6A3 (111178539): sodium-dependent dopamine transporter [K05036]
GRIA1 (111183125): glutamate receptor 1 isoform X1 [K05197]
GRIA2 (111179014): glutamate receptor 2 isoform X1 [K05198]
GRIA3 (111168252): glutamate receptor 3 isoform X1 [K05199]
GRIA4 (111167564): glutamate receptor 4 isoform X1 [K05200]
GRIN2A (111163530): glutamate receptor ionotropic, NMDA 2A [K05209]
GRIN2B (111176787): glutamate receptor ionotropic, NMDA 2B [K05210]
PLCB4 (111165617): 1-phosphatidylinositol 4,5-bisphosphate phosphodiesterase beta-4 isoform X1 [K05858; EC 3.1.4.11]
PLCB1 (111165653): 1-phosphatidylinositol 4,5-bisphosphate phosphodiesterase beta-1 isoform X1 [K05858; EC 3.1.4.11]
PLCB2 (111181753): 1-phosphatidylinositol 4,5-bisphosphate phosphodiesterase beta-2 isoform X1 [K05858; EC 3.1.4.11]
PLCB3 (111183812): 1-phosphatidylinositol 4,5-bisphosphate phosphodiesterase beta-3 [K05858; EC 3.1.4.11]
CREB1 (111171769): cyclic AMP-responsive element-binding protein 1 isoform X1 [K05870]
PPP1CB (111174925): serine/threonine-protein phosphatase PP1-beta catalytic subunit [K06269; EC 3.1.3.16]
PPP1CA (111183676): serine/threonine-protein phosphatase PP1-alpha catalytic subunit [K06269; EC 3.1.3.16]
PPP1CC (111186906): serine/threonine-protein phosphatase PP1-gamma catalytic subunit isoform X1 [K06269; EC 3.1.3.16]
111176690: guanine nucleotide-binding protein G(I)/G(S)/G(T) subunit beta-3 isoform X1 [K07825]
GNB3 (111176694): guanine nucleotide-binding protein G(I)/G(S)/G(T) subunit beta-3 isoform X1 [K07825]
GNG2 (111173161): guanine nucleotide-binding protein G(I)/G(S)/G(O) subunit gamma-2 [K07826]
ADCY5 (111171650): adenylate cyclase type 5 [K08045; EC 4.6.1.1]
SLC18A1 (111168991): chromaffin granule amine transporter [K08155]
SLC18A2 (111172270): synaptic vesicular amine transporter isoform X1 [K08155]
GSK3A (111180810): glycogen synthase kinase-3 alpha [K08822; EC 2.7.11.26]
CREB5 (111180225): cyclic AMP-responsive element-binding protein 5 isoform X1 [K09047]
CREB3L3 (111166195): cyclic AMP-responsive element-binding protein 3-like protein 3 [K09048]
CREB3L4 (111167181): cyclic AMP-responsive element-binding protein 3-like protein 4 isoform X1 [K09048]
CREB3L2 (111177962): cyclic AMP-responsive element-binding protein 3-like protein 2 [K09048]
CREB3L1 (111183987): cyclic AMP-responsive element-binding protein 3-like protein 1 [K09048]
CREB3 (111188007): cyclic AMP-responsive element-binding protein 3 [K09048]
ATF6B (111170946): LOW QUALITY PROTEIN: cyclic AMP-dependent transcription factor ATF-6 beta [K09049]
KIF5C (111172744): kinesin heavy chain [K10396; EC 5.6.1.3]
KIF5A (111173834): kinesin heavy chain isoform X2 [K10396; EC 5.6.1.3]
KIF5B (111178120): kinesin-1 heavy chain [K10396; EC 5.6.1.3]
PPP2R3B (111168265): serine/threonine-protein phosphatase 2A regulatory subunit B'' subunit beta isoform X1 [K11583]
PPP2R3C (111173231): serine/threonine-protein phosphatase 2A regulatory subunit B'' subunit gamma isoform X1 [K11583]
PPP2R3A (111179211): serine/threonine-protein phosphatase 2A regulatory subunit B'' subunit alpha isoform X1 [K11583]
PPP2R5E (111173081): serine/threonine-protein phosphatase 2A 56 kDa regulatory subunit epsilon isoform isoform X1 [K11584]
PPP2R5C (111176064): serine/threonine-protein phosphatase 2A 56 kDa regulatory subunit gamma isoform isoform X1 [K11584]
PPP2R5D (111178838): serine/threonine-protein phosphatase 2A 56 kDa regulatory subunit delta isoform [K11584]
PPP2R5B (111183787): serine/threonine-protein phosphatase 2A 56 kDa regulatory subunit beta isoform isoform X1 [K11584]
PPP2R5A (111184699): serine/threonine-protein phosphatase 2A 56 kDa regulatory subunit alpha isoform [K11584]
CALY (111172162): neuron-specific vesicular protein calcyon isoform X1 [K15493]
PPP1R1B (111166488): protein phosphatase 1 regulatory subunit 1B isoform X1 [K15494]
PRKCB (111182232): protein kinase C beta type isoform X1 [K19662; EC 2.7.11.13]
PRKCG (111180981): protein kinase C gamma type isoform X1 [K19663; EC 2.7.11.13]
